Coenzyme metabolism > molybdenum cofactor biosynthesis > precursor Z biosynthesis > accessory protein (CNX3)
Oryza alta, MapMan bin assignment (PLAZA 5.0)

Identifier: 7.1.1.2
Parent bin: Coenzyme metabolism > molybdenum cofactor biosynthesis > precursor Z biosynthesis

Genes assigned to this bin (2):
- GWHGAZTO079623
- GWHGAZTO029934
